A KEGG organism pathway
Organism: Flavobacterium bizetiae (Prokaryotes > Bacteria > Bacteroidota > Flavobacterium)
The steps and any description are KEGG's general ones. This genome's genes are matched to them by orthology.

Reaction sequence 1:
1. Dimethylallyl diphosphate + Isopentenyl diphosphate => Geranyl diphosphate. Dimethylallyl diphosphate + Isopentenyl diphosphate <=> Diphosphate + Geranyl diphosphate (R01658, EC 2.5.1.1). Catalysed by geranylgeranyl diphosphate synthase, type II: L0669_06415.
2. Geranyl diphosphate + Isopentenyl diphosphate => trans,trans-Farnesyl diphosphate. Geranyl diphosphate + Isopentenyl diphosphate <=> Diphosphate + trans,trans-Farnesyl diphosphate (R02003, EC 2.5.1.10). Catalysed by geranylgeranyl diphosphate synthase, type II: L0669_06415.
3. trans,trans-Farnesyl diphosphate + Isopentenyl diphosphate => Geranylgeranyl diphosphate. trans,trans-Farnesyl diphosphate + Isopentenyl diphosphate <=> Diphosphate + Geranylgeranyl diphosphate (R02061, EC 2.5.1.29). Catalysed by geranylgeranyl diphosphate synthase, type II: L0669_06415.

Reaction sequence 2 (genes listed for only part of it):
1. Acetyl-CoA <=> Acetoacetyl-CoA. 2 Acetyl-CoA <=> CoA + Acetoacetyl-CoA (R00238, EC 2.3.1.9). Catalysed by acetyl-CoA C-acetyltransferase: L0669_14830, L0669_20740.
2. Acetoacetyl-CoA + Acetyl-CoA => (S)-3-Hydroxy-3-methylglutaryl-CoA. (S)-3-Hydroxy-3-methylglutaryl-CoA + CoA <=> Acetyl-CoA + H2O + Acetoacetyl-CoA (R01978, EC 2.3.3.10). Catalysed by hydroxymethylglutaryl-CoA synthase: L0669_03400.
3. (S)-3-Hydroxy-3-methylglutaryl-CoA => (R)-Mevalonate. Reaction R02082. No gene is listed for this step.
4. (R)-Mevalonate => (R)-5-Phosphomevalonate. ATP + (R)-Mevalonate <=> ADP + (R)-5-Phosphomevalonate (R02245, EC 2.7.1.36). Catalysed by mevalonate kinase: L0669_07140.
5. (R)-5-Phosphomevalonate => (R)-5-Diphosphomevalonate. Reaction R03245. No gene is listed for this step.
6. (R)-5-Diphosphomevalonate => Isopentenyl diphosphate. ATP + (R)-5-Diphosphomevalonate <=> ADP + Orthophosphate + Isopentenyl diphosphate + CO2 (R01121, EC 4.1.1.33). Catalysed by diphosphomevalonate decarboxylase: L0669_07150.
7. Isopentenyl diphosphate <=> Dimethylallyl diphosphate (R01123, EC 5.3.3.2). Catalysed by isopentenyl-diphosphate Delta-isomerase: idi (L0669_01400).

Further reactions:
- (S)-3-Hydroxy-3-methylglutaryl-CoA <=> (R)-Mevalonate. (R)-Mevalonate + CoA + 2 NAD+ <=> (S)-3-Hydroxy-3-methylglutaryl-CoA + 2 NADH + 2 H+ (R02081, EC 1.1.1.88). Catalysed by hydroxymethylglutaryl-CoA reductase: L0669_07310.
- D-Glyceraldehyde 3-phosphate + Pyruvate <=> 1-Deoxy-D-xylulose 5-phosphate. Pyruvate + D-Glyceraldehyde 3-phosphate <=> 1-Deoxy-D-xylulose 5-phosphate + CO2 (R05636, EC 2.2.1.7). Catalysed by 1-deoxy-D-xylulose-5-phosphate synthase: L0669_07880.
- trans,trans-Farnesyl diphosphate => di-trans,poly-cis-Undecaprenyl diphosphate. trans,trans-Farnesyl diphosphate + 8 Isopentenyl diphosphate <=> di-trans,poly-cis-Undecaprenyl diphosphate + 8 Diphosphate (R06447, EC 2.5.1.31). Catalysed by undecaprenyl diphosphate synthase: L0669_08765.
- trans,trans-Farnesyl diphosphate => all-trans-Octaprenyl diphosphate. trans,trans-Farnesyl diphosphate + 5 Isopentenyl diphosphate <=> all-trans-Octaprenyl diphosphate + 5 Diphosphate (R09248, EC 2.5.1.90). Catalysed by octaprenyl-diphosphate synthase: L0669_09255.

This pathway is Terpenoid backbone biosynthesis - Flavobacterium bizetiae.
KEGG pathway fbi00900
Class: Metabolism > Metabolism of terpenoids and polyketides

Modules complete in this genome:
- C10-C20 isoprenoid biosynthesis, bacteria (M00364)
